# Protein modification > cysteine disulfide formation > mitochondrion > disulfide carrier protein (MIA40)

Organism: Trochodendron aralioides
Source: MapMan bin assignment (PLAZA 5.0)

Genes assigned to this bin (4):
- TAR371G0017
- TAR371G0737
- TAR622G0969
- TAR627G0850

Identifier: 18.12.3.2
Parent bin: Protein modification > cysteine disulfide formation > mitochondrion
